# beta-Alanine metabolism - Streptomyces subrutilus
KEGG pathway ssub00410
Organism: Streptomyces subrutilus (Prokaryotes > Bacteria > Actinomycetota > Streptomyces)
Genes are placed on KEGG's reference pathway by orthology. The organism may not use every step.
Class: Metabolism > Metabolism of other amino acids

Reactions
Propanoyl-CoA <=> Propenoyl-CoA. Propanoyl-CoA + Oxygen <=> Propenoyl-CoA + Hydrogen peroxide (R12356, EC 1.3.3.6). Catalysed by acyl-CoA oxidase: CP968_32710.
Propenoyl-CoA <=> 3-Hydroxypropionyl-CoA. 3-Hydroxypropionyl-CoA <=> Propenoyl-CoA + H2O (R03045, EC 4.2.1.17). Catalysed by enoyl-CoA hydratase: CP968_10495; 3-hydroxyacyl-CoA dehydrogenase / enoyl-CoA hydratase / 3-hydroxybutyryl-CoA epimerase: CP968_06555.
3-Oxopropanoate => Acetyl-CoA. 3-Oxopropanoate + CoA + NAD+ <=> Acetyl-CoA + CO2 + NADH + H+ (R00705, EC 1.2.1.18, 1.2.1.27). Catalysed by malonate-semialdehyde dehydrogenase (acetylating) / methylmalonate-semialdehyde dehydrogenase: CP968_21565.
3-Oxopropanoate => Acetyl-CoA. 3-Oxopropanoate + CoA + NADP+ <=> Acetyl-CoA + CO2 + NADPH + H+ (R00706, EC 1.2.1.18). Catalysed by malonate-semialdehyde dehydrogenase (acetylating) / methylmalonate-semialdehyde dehydrogenase: CP968_21565.
beta-Alanine <=> 3-Oxopropanoate. beta-Alanine + 2-Oxoglutarate <=> 3-Oxopropanoate + L-Glutamate (R00908, EC 2.6.1.19, 2.6.1.55). Catalysed by 4-aminobutyrate aminotransferase: CP968_07090; 4-aminobutyrate aminotransferase / (S)-3-amino-2-methylpropionate transaminase / 5-aminovalerate transaminase: gabT (CP968_09505); taurine---2-oxoglutarate transaminase: CP968_15675, CP968_16225.
beta-Alanine => Pantothenate. ATP + (R)-Pantoate + beta-Alanine <=> AMP + Diphosphate + Pantothenate (R02473, EC 6.3.2.1). Catalysed by pantoate--beta-alanine ligase: CP968_15105.
L-Aspartate => beta-Alanine. L-Aspartate <=> beta-Alanine + CO2 (R00489, EC 4.1.1.11, 4.1.1.15). Catalysed by aspartate 1-decarboxylase: CP968_05605, CP968_30920; glutamate decarboxylase: CP968_03785.
5,6-Dihydrouracil <=> 3-Ureidopropionate. 5,6-Dihydrouracil + H2O <=> 3-Ureidopropionate (R02269, EC 3.5.2.2). Catalysed by dihydropyrimidinase: hydA (CP968_07085).
3-Ureidopropionate <=> beta-Alanine. 3-Ureidopropionate + H2O <=> beta-Alanine + CO2 + Ammonia (R00905, EC 3.5.1.6). Catalysed by beta-ureidopropionase: CP968_07095; beta-ureidopropionase / N-carbamoyl-L-amino-acid hydrolase: CP968_20155.
3-Aminopropanal => beta-Alanine. 3-Aminopropanal + NAD+ + H2O <=> beta-Alanine + NADH + H+ (R00904, EC 1.2.1.3). Catalysed by aldehyde dehydrogenase (NAD+): CP968_02960, CP968_13080, CP968_15310, CP968_23155, CP968_26075, CP968_27935, CP968_32190.
4-Aminobutyraldehyde => 4-Aminobutanoate. 4-Aminobutyraldehyde + NAD+ + H2O <=> 4-Aminobutanoate + NADH + H+ (R02549, EC 1.2.1.3). Catalysed by aldehyde dehydrogenase (NAD+): CP968_02960, CP968_13080, CP968_15310, CP968_23155, CP968_26075, CP968_27935, CP968_32190.
